A KEGG organism pathway
Organism: Staphylococcus gallinarum (Prokaryotes > Bacteria > Bacilli > Staphylococcus)
The steps and any description are KEGG's general ones. This genome's genes are matched to them by orthology.

## Reaction sequence 1 (genes listed for only part of it)
1. CO2 + D-Ribulose 1,5-bisphosphate => 3-Phospho-D-glycerate. Reaction R00024. No gene is listed for this step.
2. 3-Phospho-D-glycerate => 3-Phospho-D-glyceroyl phosphate. ATP + 3-Phospho-D-glycerate <=> ADP + 3-Phospho-D-glyceroyl phosphate (R01512, EC 2.7.2.3). Catalysed by phosphoglycerate kinase: K3U27_01930.
3. 3-Phospho-D-glyceroyl phosphate => D-Glyceraldehyde 3-phosphate. D-Glyceraldehyde 3-phosphate + Orthophosphate + NAD+ <=> 3-Phospho-D-glyceroyl phosphate + NADH + H+ (R01061, EC 1.2.1.12, 1.2.1.59). Catalysed by glyceraldehyde 3-phosphate dehydrogenase (phosphorylating): gap (K3U27_01925); glyceraldehyde-3-phosphate dehydrogenase (NAD(P)+) (phosphorylating): gap (K3U27_05970). Alternatively: D-Glyceraldehyde 3-phosphate + Orthophosphate + NADP+ <=> 3-Phospho-D-glyceroyl phosphate + NADPH + H+ (R01063, EC 1.2.1.59). Catalysed by glyceraldehyde-3-phosphate dehydrogenase (NAD(P)+) (phosphorylating): gap.
4. D-Glyceraldehyde 3-phosphate <=> Glycerone phosphate (R01015, EC 5.3.1.1). Catalysed by triosephosphate isomerase (TIM): tpiA (K3U27_01935).
5. D-Glyceraldehyde 3-phosphate + Glycerone phosphate => D-Fructose 1,6-bisphosphate. D-Fructose 1,6-bisphosphate <=> Glycerone phosphate + D-Glyceraldehyde 3-phosphate (R01068, EC 4.1.2.13). Catalysed by fructose-bisphosphate aldolase, class I: K3U27_07440; fructose-bisphosphate aldolase, class II: K3U27_13115.
6. D-Fructose 1,6-bisphosphate => D-Fructose 6-phosphate. D-Fructose 1,6-bisphosphate + H2O <=> D-Fructose 6-phosphate + Orthophosphate (R00762, EC 3.1.3.11). Catalysed by fructose-1,6-bisphosphatase III: K3U27_08350.
7. D-Fructose 6-phosphate + D-Glyceraldehyde 3-phosphate <=> D-Erythrose 4-phosphate + D-Xylulose 5-phosphate (R01067, EC 2.2.1.1). Catalysed by transketolase: tkt (K3U27_04190).
8. D-Erythrose 4-phosphate + Glycerone phosphate => Sedoheptulose 1,7-bisphosphate. Sedoheptulose 1,7-bisphosphate <=> Glycerone phosphate + D-Erythrose 4-phosphate (R01829, EC 4.1.2.13). Catalysed by fructose-bisphosphate aldolase, class I: K3U27_07440; fructose-bisphosphate aldolase, class II: K3U27_13115.
9. From the product of step 7: D-Erythrose 4-phosphate + D-Fructose 6-phosphate => Sedoheptulose 7-phosphate + D-Glyceraldehyde 3-phosphate. Sedoheptulose 7-phosphate + D-Glyceraldehyde 3-phosphate <=> D-Erythrose 4-phosphate + D-Fructose 6-phosphate (R08575, EC 2.2.1.2). Catalysed by transaldolase: K3U27_06410.
10. From the product of step 8: Sedoheptulose 1,7-bisphosphate => Sedoheptulose 7-phosphate. Reaction R01845. No gene is listed for this step.
11. Sedoheptulose 7-phosphate + D-Glyceraldehyde 3-phosphate <=> D-Ribose 5-phosphate + D-Xylulose 5-phosphate (R01641, EC 2.2.1.1). Catalysed by transketolase: tkt.
12. D-Ribose 5-phosphate <=> D-Ribulose 5-phosphate (R01056, EC 5.3.1.6). Catalysed by ribose 5-phosphate isomerase A: K3U27_09135; ribose 5-phosphate isomerase B: rpiB (K3U27_08935).
13. From the product of step 11: D-Xylulose 5-phosphate => D-Ribulose 5-phosphate. D-Ribulose 5-phosphate <=> D-Xylulose 5-phosphate (R01529, EC 5.1.3.1). Catalysed by ribulose-phosphate 3-epimerase: rpe (K3U27_03615).
14. D-Ribulose 5-phosphate => D-Ribulose 1,5-bisphosphate. Reaction R01523. No gene is listed for this step.

## Further reactions
Oxaloacetate => (S)-Malate. (S)-Malate + NAD+ <=> Oxaloacetate + NADH + H+ (R00342, EC 1.1.1.37). Catalysed by malate dehydrogenase: mdh (K3U27_01155).
Pyruvate => Phosphoenolpyruvate. ATP + Pyruvate + Orthophosphate <=> AMP + Phosphoenolpyruvate + Diphosphate (R00206, EC 2.7.9.1). Catalysed by pyruvate, orthophosphate dikinase: ppdK (K3U27_07360).
Oxaloacetate => Phosphoenolpyruvate. ATP + Oxaloacetate <=> ADP + Phosphoenolpyruvate + CO2 (R00341, EC 4.1.1.49). Catalysed by phosphoenolpyruvate carboxykinase (ATP): pckA (K3U27_06445).

## Compounds on the reference map, across all species
H2O; CO2; Pyruvate; Oxaloacetate; L-Alanine; L-Aspartate; Phosphoenolpyruvate; D-Fructose 6-phosphate; Glycerone phosphate; D-Ribose 5-phosphate; D-Glyceraldehyde 3-phosphate; (S)-Malate; 3-Phospho-D-glycerate; D-Ribulose 5-phosphate; D-Xylulose 5-phosphate; 3-Phospho-D-glyceroyl phosphate; D-Erythrose 4-phosphate; D-Fructose 1,6-bisphosphate; Sedoheptulose 1,7-bisphosphate; D-Ribulose 1,5-bisphosphate; Sedoheptulose 7-phosphate

Name of this pathway: Carbon fixation in photosynthetic organisms - Staphylococcus gallinarum
KEGG pathway sgai00710
Class: Metabolism > Energy metabolism

## Related pathways
Glycolysis / Gluconeogenesis; Phenylalanine, tyrosine and tryptophan biosynthesis; Glyoxylate and dicarboxylate metabolism; Other carbon fixation pathways
